Organism: Oryza sativa Kitaake
Source: MapMan bin assignment (PLAZA 5.0)

Genes assigned to this bin (2):
- OsKitaake02g013000
- OsKitaake02g315200

MapMan bin: RNA biosynthesis > DNA-dependent RNA polymerase (Pol) complexes > Pol I-V shared regulatory components > subunit 4
Identifier: 15.1.6.2
Parent bin: RNA biosynthesis > DNA-dependent RNA polymerase (Pol) complexes > Pol I-V shared regulatory components
